Pentose phosphate pathway in Sanguibacter inulinus

Class: Carbohydrate degradation. Proteins placed by automatic annotation (unreviewed entries).

Sub-pathway: D-glyceraldehyde 3-phosphate and beta-D-fructose 6-phosphate from D-ribose 5-phosphate and D-xylulose 5-phosphate (non-oxidative stage)
Step 2 of 3: transaldolase (EC 2.2.1.2). Genes: tal (HZZ10_08245, A0A853EUR8)
  D-sedoheptulose 7-phosphate + D-glyceraldehyde 3-phosphate = D-erythrose 4-phosphate + beta-D-fructose 6-phosphate [RHEA:17053]

Sub-pathway: D-ribulose 5-phosphate from D-glucose 6-phosphate (oxidative stage)
Step 1 of 3: glucose-6-phosphate dehydrogenase (NADP(+)) (EC 1.1.1.49); glucose-6-phosphate dehydrogenase [NAD(P)(+)] (EC 1.1.1.363). Genes: zwf (HZZ10_08250, A0A853ESD9)
  D-glucose 6-phosphate + NADP(+) = 6-phospho-D-glucono-1,5-lactone + NADPH + H(+) [RHEA:15841]
Step 2 of 3: 6-phosphogluconolactonase (EC 3.1.1.31). Genes: pgl (HZZ10_08260, A0A853ESS3)
  6-phospho-D-glucono-1,5-lactone + H2O = 6-phospho-D-gluconate + H(+) [RHEA:12556]
Step 3 of 3: phosphogluconate dehydrogenase (NADP(+)-dependent, decarboxylating) (EC 1.1.1.44). Genes: gndA (HZZ10_10935, A0A853EU52)
  6-phospho-D-gluconate + NADP(+) = D-ribulose 5-phosphate + CO2 + NADPH [RHEA:10116]
